Urate degradation in Bos grunniens

Class: Purine metabolism. Proteins placed by automatic annotation (unreviewed entries).

Sub-pathway: (S)-allantoin from urate
Step 1 of 3: factor independent urate hydroxylase (EC 1.7.3.3). Genes: ENSBGRG00000001021.1 (A0A8B9W2P6)
  urate + O2 + H2O = 5-hydroxyisourate + H2O2 [RHEA:21368]
Step 3 of 3: 2-oxo-4-hydroxy-4-carboxy-5-ureidoimidazoline decarboxylase (EC 4.1.1.97). Genes: ENSBGRG00000005297.1 (A0A8B9WK23)
  5-hydroxy-2-oxo-4-ureido-2,5-dihydro-1H-imidazole-5-carboxylate + H(+) = (S)-allantoin + CO2 [RHEA:26301]
